N-acetylneuraminate degradation in Streptomyces tsukubensis NRRL18488

Class: Amino-sugar metabolism. Proteins placed by automatic annotation (unreviewed entries).

Sub-pathway: D-fructose 6-phosphate from N-acetylneuraminate
Step 5 of 5: glucosamine-6-phosphate deaminase (EC 3.5.99.6). Genes: nagB (STSU_031875, I2MTY2)
  alpha-D-glucosamine 6-phosphate + H2O = beta-D-fructose 6-phosphate + NH4(+) [RHEA:12172]
